Organism: Arabidopsis thaliana
Source: MapMan bin assignment (MapMan store resource 532)

VTI-group component (4):
- VTI13 (vesicle transport V-snare 13)
- AT5G39630 (Vesicle transport v-SNARE family protein)
- VTI1B (Vesicle transport v-SNARE family protein)
- SGR4 (Vesicle transport v-SNARE family protein)

Membrin-group component (2):
- MEMB11 (membrin 11)
- MEMB12 (membrin 12)

GOS-group component (2):
GOS11, GOS12

NPSN-group component (3):
- NPSN13 (Putative plant snare 13)
- NPSN12 (Putative plant snare 12)
- NPSN11 (Putative plant snare 11)

Sec20-group component (1):
- AtSec20 (Sec20 family protein)

MapMan bin: Vesicle trafficking > multi-pathway trafficking regulation > target membrane fusion > SNARE membrane fusion complexes > Qb-type SNARE components
Identifier: 22.5.3.1.2
Parent bin: Vesicle trafficking > multi-pathway trafficking regulation > target membrane fusion > SNARE membrane fusion complexes
Child terms with annotated genes: Vesicle trafficking > multi-pathway trafficking regulation > target membrane fusion > SNARE membrane fusion complexes > Qb-type SNARE components > VTI-group component (4); Vesicle trafficking > multi-pathway trafficking regulation > target membrane fusion > SNARE membrane fusion complexes > Qb-type SNARE components > membrin-group component (2); Vesicle trafficking > multi-pathway trafficking regulation > target membrane fusion > SNARE membrane fusion complexes > Qb-type SNARE components > GOS-group component (2); Vesicle trafficking > multi-pathway trafficking regulation > target membrane fusion > SNARE membrane fusion complexes > Qb-type SNARE components > NPSN-group component (3); Vesicle trafficking > multi-pathway trafficking regulation > target membrane fusion > SNARE membrane fusion complexes > Qb-type SNARE components > Sec20-group component (1)
